Organism: Zea mays
Source: CornCyc table of 20230103 (computationally predicted pathway/genome database)

Reaction steps:
1. UDP-β-L-rhamnose + delphinidin-3-O-β-D-glucoside => delphinidin 3-rutinoside + UDP + H+ (EC 2.4.1.-)
   no enzyme is linked to this step in the database
2. delphinidin 3-rutinoside + 1-O-4-hydroxybenzoyl-β-D-glucose => delphinidin 3-O-rutinoside-7-O-glucoside + 4-hydroxybenzoate (EC 2.4.1.-)
   no enzyme is linked to this step in the database
3. delphinidin 3-O-rutinoside-7-O-glucoside + 1-O-4-hydroxybenzoyl-β-D-glucose => delphinidin 3-O-rutinoside-7-O-(6-O-(p-hydroxybenzoyl)-glucoside) + D-glucopyranose (EC 2.3.1.-)
   enzyme: delphinidin3-rutinoside 7-glucoside acyltransferase, encoded by Zm00001eb081590, Zm00001eb096780, Zm00001eb098370, Zm00001eb225050, Zm00001eb306210, Zm00001eb423440
4. delphinidin 3-O-rutinoside-7-O-(6-O-(p-hydroxybenzoyl)-glucoside) + 1-O-4-hydroxybenzoyl-β-D-glucose => delphinidin 3-O-rutinoside-7-O-(6-O-(4-O-(glucosyl)-oxybenzoyl)-glucoside) + 4-hydroxybenzoate + H+ (EC 2.4.1.-)
   no enzyme is linked to this step in the database
5. delphinidin 3-O-rutinoside-7-O-(6-O-(4-O-(glucosyl)-oxybenzoyl)-glucoside) + 1-O-4-hydroxybenzoyl-β-D-glucose => violdelphin + D-glucopyranose (EC 2.3.1.-)
   enzyme: delphinidin 3-O-rutinoside-7-O-(6-O-(4-O-(glucosyl)-oxybenzoyl)-glucoside acyltransferase, encoded by Zm00001eb081590, Zm00001eb096780, Zm00001eb098370, Zm00001eb225050, Zm00001eb306210, Zm00001eb423440

Genes (6): Zm00001eb081590, Zm00001eb096780, Zm00001eb098370, Zm00001eb225050, Zm00001eb306210, Zm00001eb423440

The pathway described above is: violdelphin biosynthesis

Identifier: PWY-7458
Pathway class: Anthocyanin Biosynthesis
Linked pathways: delphinidin-3-O-β-D-glucoside -> anthocyanin biosynthesis (delphinidin 3-O-glucoside)
Expected taxonomic range: Magnoliopsida
Expected taxonomic range: Magnoliopsida
References: PMID 19554240, 7763601, 17174991, 12353624, 20971893, 22673029, 24179131

Summary (from the reference record of this pathway):
The occurrence of 7-polyacylated anthocyanins as the main pigments inducing blue color(s) in flowers has been reported from various plant families [PMID 19554240]. Many of them are delphinidin derivatives which have been found in the Campanulaceae family, for instance violdelphin (this pathway) [PMID 7763601], campanin [PMID 7763601] and platyconin but also in the Asteracea family where cinerarin dominates and the Goodeniaceae family with Leschenaultia blue anthocyanin 1 as the principal blue flower pigment [PMID 17174991]. The formation and color depth of the blue hues depend on the developmental stage of the sepals during anthesis [PMID 12353624] or the genetic constitution of the plants which in turn reflects the activation and specificities of the involved enzymes. The formation of delphinidin 3-O-rutinoside from delphinidin-3-O-β-D-glucoside is considered the first committed step in the violdelphin biosynthesis followed by the crucial step of the 7-O-glucosylation of the delphinidin 3-rutinoside to yield delphinidin 3-O-rutinoside-7-O-glucoside [PMID 20971893, 22673029]. The anthocyanin 3,7-diglucosides are also the initial point for the biosynthesis of pigments other than delphinidin derivatives (see cyanidin 3,7-diglucoside polyacylation biosynthesis). The noteworthiness of this pathway is the utilization of one acyl-glucose donor, i.e. 1-O-4-hydroxybenzoyl-β-D-glucose by both glucosyltransferases and acetyltransferases which further furnish the delphinidin 7-O-side chain. The donor provides both glucosyl- and p-hydroxybenzoyl groups and in doing so serves as a zwitter donor in the violdelphin biosynthesis [PMID 24179131]. The two acylation steps in the pathway, i.e. the conversion of delphinidin 3-O-rutinoside-7-O-glucoside to delphinidin 3-O-rutinoside-7-O-(6-O-(p-hydroxybenzoyl)-glucoside) and delphinidin 3-O-rutinoside-7-O-(6-O-(4-O-(glucosyl)-oxybenzoyl)-glucoside) to violdelphin have been demonstrated in crude extracts from sepals of Delphinium grandiflorum. Although the cDNA (SCPL2) for the acyl-glucose dependent anthocyanin glucoside(s) acyltransferase was obtained the expression in an recombinant organism failed but its molecular function could be confirmed in vivo in white Delphinium varieties where the gene was absent [PMID 24179131]. Two cDNA's encoding for the acyl-glucose dependent anthocyanin 7-O-(6-O-(p-hydroxybenzoyl)-glucoside) glucosyltransferase catalyzing the conversion of delphinidin 3-O-rutinoside-7-O-(6-O-(p-hydroxybenzoyl)-glucoside) to delphinidin 3-O-rutinoside-7-O-(6-O-(4-O-(glucosyl)-oxybenzoyl)-glucoside) were also isolated, expressed in E. coli and biochemically identified. Both, glucosyltransferase and acyltransferase were localized to the vacuole which coincides with the localization of violdelphin [PMID 24179131] and the occurrence of other enzymes of the pathway [PMID 20971893, 22673029].
